Organism: Litorivicinus lipolyticus. Proteins placed by automatic annotation (unreviewed entries).

Member: tRNA-guanosine(34) preQ1 transglycosylase (EC 2.4.2.29). Genes: tgt (GH975_03625, A0A5Q2QGZ7)
  7-aminomethyl-7-carbaguanine + guanosine(34) in tRNA = 7-aminomethyl-7-carbaguanosine(34) in tRNA + guanine [RHEA:24104]
Member: S-adenosylmethionine:tRNA ribosyltransferase-isomerase (EC 2.4.99.17). Genes: queA (GH975_03620, A0A5Q2Q9R7)
  7-aminomethyl-7-carbaguanosine(34) in tRNA + S-adenosyl-L-methionine = epoxyqueuosine(34) in tRNA + adenine + L-methionine + 2 H(+) [RHEA:32155]
Member: epoxyqueuosine reductase (EC 1.17.99.6). Genes: queG (GH975_01805, A0A5Q2QEC1)
  epoxyqueuosine(34) in tRNA + AH2 = queuosine(34) in tRNA + A + H2O [RHEA:32159]

Pathway: tRNA-queuosine biosynthesis (trna modification) in Litorivicinus lipolyticus.
